A KEGG organism pathway
Organism: Xenorhabdus hominickii (Prokaryotes > Bacteria > Enterobacteria > Xenorhabdus)
The steps and any description are KEGG's general ones. This genome's genes are matched to them by orthology.

## Reactions
  Propanoyl-CoA <=> Propenoyl-CoA. Propanoyl-CoA + Oxygen <=> Propenoyl-CoA + Hydrogen peroxide (R12356, EC 1.3.3.6). Catalysed by acyl-CoA oxidase: A9255_04920.
  Propenoyl-CoA <=> 3-Hydroxypropionyl-CoA. 3-Hydroxypropionyl-CoA <=> Propenoyl-CoA + H2O (R03045, EC 4.2.1.17). Catalysed by enoyl-CoA hydratase: A9255_15745; 3-hydroxyacyl-CoA dehydrogenase / enoyl-CoA hydratase / 3-hydroxybutyryl-CoA epimerase: A9255_01140; 3-hydroxyacyl-CoA dehydrogenase / enoyl-CoA hydratase / 3-hydroxybutyryl-CoA epimerase / enoyl-CoA isomerase: A9255_19115.
  3-Oxopropanoate => Acetyl-CoA. 3-Oxopropanoate + CoA + NAD+ <=> Acetyl-CoA + CO2 + NADH + H+ (R00705, EC 1.2.1.18, 1.2.1.27). Catalysed by malonate-semialdehyde dehydrogenase (acetylating) / methylmalonate-semialdehyde dehydrogenase: A9255_20630.
  3-Oxopropanoate => Acetyl-CoA. 3-Oxopropanoate + CoA + NADP+ <=> Acetyl-CoA + CO2 + NADPH + H+ (R00706, EC 1.2.1.18). Catalysed by malonate-semialdehyde dehydrogenase (acetylating) / methylmalonate-semialdehyde dehydrogenase: A9255_20630.
  3-Oxopropanoate <=> beta-Alanine. L-Alanine + 3-Oxopropanoate <=> Pyruvate + beta-Alanine (R00907, EC 2.6.1.18). Catalysed by beta-alanine--pyruvate transaminase: A9255_05340.
  beta-Alanine <=> 3-Oxopropanoate. beta-Alanine + 2-Oxoglutarate <=> 3-Oxopropanoate + L-Glutamate (R00908, EC 2.6.1.19). Catalysed by 4-aminobutyrate aminotransferase: A9255_03905.
  beta-Alanine => Pantothenate. ATP + (R)-Pantoate + beta-Alanine <=> AMP + Diphosphate + Pantothenate (R02473, EC 6.3.2.1). Catalysed by pantoate--beta-alanine ligase: A9255_19490.
  L-Aspartate => beta-Alanine. L-Aspartate <=> beta-Alanine + CO2 (R00489, EC 4.1.1.15). Catalysed by glutamate decarboxylase: A9255_04300.
  3-Aminopropanal => beta-Alanine. 3-Aminopropanal + NAD+ + H2O <=> beta-Alanine + NADH + H+ (R00904, EC 1.2.1.3). Catalysed by aldehyde dehydrogenase (NAD+): A9255_11350.
  4-Aminobutyraldehyde => 4-Aminobutanoate. 4-Aminobutyraldehyde + NAD+ + H2O <=> 4-Aminobutanoate + NADH + H+ (R02549, EC 1.2.1.3). Catalysed by aldehyde dehydrogenase (NAD+): A9255_11350.

This pathway is beta-Alanine metabolism - Xenorhabdus hominickii.
KEGG pathway xho00410
Class: Metabolism > Metabolism of other amino acids
